2770504.3 (emmamglass/ProbioticsAndWomensHealth): Citrate cycle (TCA cycle)
Organism: Gulosibacter hominis
13 reactions and 16 genes.
The model file names no subsystems; reactions are grouped by the subsystem or pathway that their identifiers have in BiGG, VMH, KEGG or MetaCyc, so a group may be only a fragment of its pathway.
Gene identifiers with a prefix, such as leu:Leucomu_09155, appear to be sequence matches in KEGG and can belong to other species.

1. Pyruvic Carboxylase (rxn28116_c), EC 6.4.1.1
   ATP + Pyruvate + H2CO3 -> Oxaloacetate + ADP + Phosphate + H+  (cytosol)
   Genes: leu:Leucomu_09155

2. Citrate Synthase (rxn34204_c), EC 2.3.3.1, 2.3.3.16, 2.3.3.3
   H2O + Acetyl-CoA + Oxaloacetate -> Citrate + CoA + H+  (cytosol)
   Genes: mvd:AWU67_09190

3. Aconitate Hydratase (rxn33231_c), EC 4.2.1.3, 4.2.1.4
   Citrate <-> H2O + cis-Aconitate  (cytosol)
   Genes: mprt:ET475_15835

4. Aconitate Hydratase, Cytoplasmic, Putative / Citrate Hydro-Lyase/Aconitase, Putative (rxn34304_c), EC 4.2.1.3
   cis-Aconitate + H2O <-> Isocitrate  (cytosol)
   Genes: mprt:ET475_15835

5. Isocitrate:Nadp+ Oxidoreductase (rxn32171_c), EC 1.1.1.42
   Isocitrate + NADP <-> NADPH + H+ + Oxalosuccinate  (cytosol)
   Genes: pei:H9L10_02120

6. IDH (ambiguous) (rxn25051_c), EC 1.1.1.42, 4.1.1.-
   Oxalosuccinate + H+ -> 2-Oxoglutarate + CO2  (cytosol)
   Genes: pei:H9L10_02120

7. 2-Oxoglutarate Dehydrogenase E1 Component, Putative / Oxoglutarate Decarboxylase, Putative / Alpha-Ketoglutaric Dehydrogenase, Putative (rxn31217_c), EC 1.2.4.2
   2-Oxoglutarate + TPP + H+ -> 3-Carboxy-1-hydroxypropyl-ThPP + CO2  (cytosol)
   Genes: ria:C7V51_07560

8. 2-oxoglutarate dehydrogenase E1 component, putative / oxoglutarate decarboxylase, putative / alpha-ketoglutaric dehydrogenase, putative (rxn31243_c), EC 1.2.4.2
   3-Carboxy-1-hydroxypropyl-ThPP + Enzyme N6-(lipoyl)lysine <-> TPP + S-Succinyldihydrolipoamide-E  (cytosol)
   Genes: ria:C7V51_07560

9. 2-oxoacid dehydrogenase family protein (rxn31235_c), EC 2.3.1.61
   Dihydrolipoamide-E + Succinyl-CoA <-> S-Succinyldihydrolipoamide-E + CoA  (cytosol)
   Genes: mts:MTES_3457

10. Malate Dehydrogenase (Nad) (rxn34245_c), EC 1.1.1.299, 1.1.1.37
   L-Malate + NAD <-> NADH + Oxaloacetate + H+  (cytosol)
   Genes: ido:I598_1491

11. Complex_II (rxn30643_c), EC 1.3.5.1
   Q + Succinate <-> QH2 + Fumarate  (cytosol)
   Genes: cub:BJK06_14305 or salc:C2138_02550 or mts:MTES_0624 or lpx:ASU28_14005 or lpg:BB562_15910 or chre:IE160_10275

12. Fumarate Hydratase (rxn33856_c), EC 4.2.1.2
   L-Malate <-> H2O + Fumarate  (cytosol)
   Genes: malk:MalAC0309_0864

13. Succinate Thiokinase (rxn28991_c), EC 6.2.1.5
   ATP + CoA + Succinate <-> ADP + Phosphate + Succinyl-CoA  (cytosol)
   Genes: chn:A605_05790 or leu:Leucomu_04425